# Methane metabolism - Turicimonas muris YL45
KEGG pathway tmuy00680
Organism: Turicimonas muris YL45 (Prokaryotes > Bacteria > Betaproteobacteria > Burkholderiales)
Derived from the reference map by orthology, which does not show that the pathway is active here.
Only part of this genome's gene assignments is listed here.
Class: Metabolism > Energy metabolism

[Reactions]
- 2-Phospho-D-glycerate <=> 3-Phospho-D-glycerate (R01518, EC 5.4.2.11). Catalysed by 2,3-bisphosphoglycerate-dependent phosphoglycerate mutase: gpmA (I5Q81_05395).
